Organism: Selaginella moellendorffii
Source: MapMan bin assignment (PLAZA 5.0)

Genes assigned to this bin (2):
- SMO116G0042
- SMO200G0059

MapMan bin: Lipid metabolism > fatty acid biosynthesis > endoplasmic reticulum-localized fatty acid elongase (FAE) system > fatty acid elongation complex > condensing enzyme activities > condensing enzyme (ELO)
Identifier: 5.1.6.1.4.2
Parent bin: Lipid metabolism > fatty acid biosynthesis > endoplasmic reticulum-localized fatty acid elongase (FAE) system > fatty acid elongation complex > condensing enzyme activities
